One subsystem of EMBL GEMs Bacillus hemicellulosilyticus JCM 9152, a genome-scale metabolic model of Bacillus hemicellulosilyticus JCM 9152: 7 reactions and 4 genes.
The model file names no subsystems; reactions are grouped by the subsystem or pathway that their identifiers have in BiGG, VMH, KEGG or MetaCyc, so a group may be only a fragment of its pathway.

1. Acetate kinase, EC 2.7.2.15
   Acetate + ATP ⇌ Acetyl phosphate + ADP  (cytosol)
   Genes: WP_035342428.1

2. Phosphotransacetylase, EC 2.3.1.8
   Acetyl-CoA + Phosphate ⇌ Acetyl phosphate + CoA  (cytosol)
   Genes: WP_035344624.1

3. Acetyl-CoA synthetase, EC 6.2.1.1
   Acetate + ATP + CoA → Acetyl-CoA + AMP + Diphosphate  (cytosol)
   Genes: WP_035346703.1

4. Aldose reductase (acetol)
   Acetol + H+ + NADPH → (S)-Propane-1,2-diol + NADP+  (cytosol)

5. D-lactate dehydrogenase, EC 1.1.1.28
   D-Lactate + NAD+ ⇌ H+ + NADH + Pyruvate  (cytosol)

6. Alcohol dehydrogenase  reverse rxn  acetaldehyde   ethanol, EC 1.1.1.71
   Acetaldehyde + H+ + NADH → Ethanol + NAD+  (cytosol)
   Genes: WP_035345905.1

7. Alcohol dehydrogenase (ethanol), EC 1.1.1.71
   Ethanol + NAD+ ⇌ Acetaldehyde + H+ + NADH  (cytosol)
   Genes: WP_035345905.1

Genes: WP_035342428.1, WP_035346703.1, WP_035345905.1, WP_035344624.1

Subsystem: Pyruvate metabolism